Malonyl-CoA biosynthesis in Oceanicoccus sagamiensis

Class: Lipid metabolism. Proteins placed by automatic annotation (unreviewed entries).

Sub-pathway: malonyl-CoA from acetyl-CoA
Step 1 of 1: biotin carboxylase (EC 6.3.4.14). Genes: BST96_05065 (A0A1X9NCB9)
  N(6)-biotinyl-L-lysyl-[protein] + hydrogencarbonate + ATP = N(6)-carboxybiotinyl-L-lysyl-[protein] + ADP + phosphate + H(+) [RHEA:13501]
Step 1 of 1: acetyl-CoA carboxytransferase (EC 2.1.3.15). Genes: accA (BST96_13290, A0A1X9NEY4), accD (BST96_18590, A0A1X9NM99)
  N(6)-carboxybiotinyl-L-lysyl-[protein] + acetyl-CoA = N(6)-biotinyl-L-lysyl-[protein] + malonyl-CoA [RHEA:54728]
